L-serine biosynthesis in Entomomonas moraniae

Class: Amino-acid biosynthesis. Proteins placed by automatic annotation (unreviewed entries).

Sub-pathway: L-serine from 3-phospho-D-glycerate
Step 1 of 3: phosphoglycerate dehydrogenase (EC 1.1.1.95); 2-oxoglutarate reductase (EC 1.1.1.399). Genes: DM558_13065 (A0A3Q9JMI2)
  (2R)-3-phosphoglycerate + NAD(+) = 3-phosphooxypyruvate + NADH + H(+) [RHEA:12641]
  (R)-2-hydroxyglutarate + NAD(+) = 2-oxoglutarate + NADH + H(+) [RHEA:49612]
Step 2 of 3: phosphoserine transaminase (EC 2.6.1.52). Genes: serC (DM558_11410, A0A3Q9JM66)
  O-phospho-L-serine + 2-oxoglutarate = 3-phosphooxypyruvate + L-glutamate [RHEA:14329]
  4-(phosphooxy)-L-threonine + 2-oxoglutarate = (R)-3-hydroxy-2-oxo-4-phosphooxybutanoate + L-glutamate [RHEA:16573]
Step 3 of 3: phosphoserine phosphatase (EC 3.1.3.3). Genes: serB (DM558_11585, A0A3Q9JLZ4)
  O-phospho-L-serine + H2O = L-serine + phosphate [RHEA:21208]
  O-phospho-D-serine + H2O = D-serine + phosphate [RHEA:24873]
